Organism: Rothia nasimurium. Proteins placed by automatic annotation (unreviewed entries).

Sub-pathway: menaquinol from 1,4-dihydroxy-2-naphthoate
Step 1 of 2: 1,4-dihydroxy-2-naphthoate polyprenyltransferase (EC 2.5.1.74). Genes: menA (A7979_09900, A0A1Y1RRR4)
  an all-trans-polyprenyl diphosphate + 1,4-dihydroxy-2-naphthoate + H(+) = a 2-demethylmenaquinol + CO2 + diphosphate [RHEA:26478]
Step 2 of 2: demethylmenaquinone methyltransferase (EC 2.1.1.163). Genes: menG (A7979_09995, A0A1Y1RRV4)
  a 2-demethylmenaquinol + S-adenosyl-L-methionine = a menaquinol + S-adenosyl-L-homocysteine + H(+) [RHEA:42640]

Not placed at a step:
Member: o-succinylbenzoate synthase (EC 4.2.1.113). Genes: menC (A7979_09975, A0A1Y1RRY9)
  (1R,6R)-6-hydroxy-2-succinyl-cyclohexa-2,4-diene-1-carboxylate = 2-succinylbenzoate + H2O [RHEA:10196]
Member: 2-succinyl-5-enolpyruvyl-6-hydroxy-3-cyclohexene-1-carboxylic-acid synthase (EC 2.2.1.9). Genes: menD (A7979_09980, A0A1Y1RRN8)
  isochorismate + 2-oxoglutarate + H(+) = 5-enolpyruvoyl-6-hydroxy-2-succinyl-cyclohex-3-ene-1-carboxylate + CO2 [RHEA:25593]
Member: 1,4-dihydroxy-2-naphthoyl-CoA synthase (EC 4.1.3.36). Genes: menB (A7979_09945, A0A1Y1RSS3)
  2-succinylbenzoyl-CoA + H(+) = 1,4-dihydroxy-2-naphthoyl-CoA + H2O [RHEA:26562]

Pathway: menaquinone biosynthesis (quinol/quinone metabolism) in Rothia nasimurium.
